AGORA2 Gottschalkia acidurici 9a: Cell wall biosynthesis
Organism: Gottschalkia acidurici 9a
38 reactions and 17 genes.
Reactions are grouped by the subsystem they have in other AGORA2 strains.

1. CDP-glycerol polyglycerophosphate glycerophosphotransferase
   N-Acetyl-beta-D-mannosaminyl-1,4-N-acetyl-D- glucosaminyldiphosphoundecaprenol + 45 CDPglycerol <-> 45 CMP + 45 H+ + Prenol-45n teichoic acid  (cytoplasm)

2. D-alanine-polyphosphoribitol ligase
   45 D-alanine + 45 ATP + Prenol-45n teichoic acid -> 45 AMP + 45 H2O + 45 Diphosphate + Prenol-45n teichoic acid-alanine substituted  (cytoplasm)

3. Teichoic acid D-alanine substituted export
   Peptidoglycan polymer (n-1 subunits) + Prenol-45n teichoic acid-alanine substituted <-> glycerol teichoic acid (n=45), linked, D-ala substituted + Undecaprenyl phosphate  (cytoplasm)

4. UDP-N-acetylglucosamine:undecaprenylphosphate N-acetylglucosamine -1-phosphate transferase, EC 2.7.8.33
   UDP-N-acetyl-alpha-D-glucosamine(2-) + Undecaprenyl phosphate -> UMP + Undecaprenyl diphospho N-acetyl-glucosamine  (cytoplasm)
   Genes: Gottschalkia_acidurici_9a__.RAST.CDS.200 or Gottschalkia_acidurici_9a__.RAST.CDS.1445

5. Minor teichoic acid synthesis (n=30)
   H2O + 30 UDP-N-acetyl-D-galactosamine(2-) + 30 UDPglucose <-> minor teichoic acid (acetylgalactosamine glucose phosphate, n=30) + 30 UDP + 30 UMP  (cytoplasm)

6. phospho-N-acetylmuramoyl-pentapeptide-transferase (gamma-glutamate), EC 2.7.8.13
   UDP-N-acetylmuramoyl-L-alanyl-gamma-D-glutamyl-L-lysyl-D-alanyl-D-alanine + Undecaprenyl phosphate -> Undecaprenyl-diphospho-N-acetylmuramoyl-L-alanyl-gamma-D-glutamyl-L-lysyl-D-alanyl-D-alanine + UMP  (cytoplasm)
   Genes: Gottschalkia_acidurici_9a__.RAST.CDS.1335

7. UDP-N-acetylglucosamine-N-acetylmuramyl-(pentapeptide)pyrophosphoryl-undecaprenol N-acetylglucosamine transferase, EC 2.4.1.227
   Undecaprenyl-diphospho-N-acetylmuramoyl-L-alanyl-gamma-D-glutamyl-L-lysyl-D-alanyl-D-alanine + UDP-N-acetyl-alpha-D-glucosamine(2-) -> H+ + Undecaprenyl-diphospho-N-acetylmuramoyl-(N-acetylglucosamine)-L-alanyl-gamma-D-glutamyl-L-lysyl-D-alanyl-D-alanine + UDP  (cytoplasm)
   Genes: Gottschalkia_acidurici_9a__.RAST.CDS.1338

8. glutamine synthetase (uaaGgla), EC 6.3.1.2
   ATP + Ammonium + Undecaprenyl-diphospho-N-acetylmuramoyl-(N-acetylglucosamine)-L-alanyl-gamma-D-glutamyl-L-lysyl-D-alanyl-D-alanine -> ADP + H+ + phosphate + Undecaprenyl-diphospho-N-acetylmuramoyl-(N-acetylglucosamine)-L-alanyl-D-isoglutaminyl-L-lysyl-D-alanyl-D-alanine  (cytoplasm)
   Genes: Gottschalkia_acidurici_9a__.RAST.CDS.2182

9. phospho-N-acetylmuramoyl-pentapeptide-transferase (meso-2,6-diaminopimelate), EC 2.7.8.13
   Undecaprenyl phosphate + UDP-N-acetylmuramoyl-L-alanyl-D-glutamyl-meso-2,6-diaminopimeloyl-D-alanyl-D-alanine -> Undecaprenyl-diphospho-N-acetylmuramoyl-L-alanyl-D-glutamyl-meso-2,6-diaminopimeloyl-D-alanyl-D-alanine + UMP  (cytoplasm)
   Genes: Gottschalkia_acidurici_9a__.RAST.CDS.1335

10. UDP-N-acetylglucosamine-N-acetylmuramyl-(pentapeptide)pyrophosphoryl-undecaprenol N-acetylglucosamine transferase, EC 2.4.1.227
   UDP-N-acetyl-alpha-D-glucosamine(2-) + Undecaprenyl-diphospho-N-acetylmuramoyl-L-alanyl-D-glutamyl-meso-2,6-diaminopimeloyl-D-alanyl-D-alanine -> H+ + Undecaprenyl-diphospho-N-acetylmuramoyl-(N-acetylglucosamine)-L-ala-D-glu-meso-2,6-diaminopimeloyl-D-ala-D-ala + UDP  (cytoplasm)
   Genes: Gottschalkia_acidurici_9a__.RAST.CDS.1338

11. glutamine synthetase (uaagmda), EC 6.3.1.2
   ATP + Ammonium + Undecaprenyl-diphospho-N-acetylmuramoyl-(N-acetylglucosamine)-L-ala-D-glu-meso-2,6-diaminopimeloyl-D-ala-D-ala -> ADP + H+ + phosphate + Undecaprenyl-diphospho-N-acetylmuramoyl-(N-acetylglucosamine)-L-alanyl-D-glutaminyl-meso-2,6-diaminopimeloyl-D-alanyl-D-alanine  (cytoplasm)
   Genes: Gottschalkia_acidurici_9a__.RAST.CDS.2182

12. Peptidoglycan subunit synthesis
   Peptidoglycan polymer (n-1 subunits) + H+ + Undecaprenyl-diphospho-N-acetylmuramoyl-(N-acetylglucosamine)-L-ala-D-glu-meso-2,6-diaminopimeloyl-D-ala-D-ala -> Peptidoglycan polymer (n subunits) + CO2 + Undecaprenyl diphosphate  (cytoplasm)
   Genes: Gottschalkia_acidurici_9a__.RAST.CDS.1053

13. undecaprenyl-diphosphatase, EC 3.6.1.27
   H2O + Undecaprenyl diphosphate -> H+ + phosphate + Undecaprenyl phosphate  (cytoplasm)
   Genes: Gottschalkia_acidurici_9a__.RAST.CDS.1970

14. Teichoic acid glucose substituted export
   Peptidoglycan polymer (n-1 subunits) + Prenol-45n teichoic acid-glucose substituted <-> glycerol teichoic acid (n=45), linked, glucose substituted + Undecaprenyl phosphate  (cytoplasm)

15. Teichoic acid unsubstituted export
   Peptidoglycan polymer (n-1 subunits) + Prenol-45n teichoic acid <-> glycerol teichoic acid (n=45), linked, unsubstituted + Undecaprenyl phosphate  (cytoplasm)

16. Polyglycerol-phosphate alpha-glucosyltransferase
   Prenol-45n teichoic acid + 45 UDPglucose <-> 45 H+ + Prenol-45n teichoic acid-glucose substituted + 45 UDP  (cytoplasm)

17. glucosamine-1-phosphate N-acetyltransferase, EC 2.3.1.157
   Acetyl-CoA + D-Glucosamine 1-phosphate -> N-Acetyl-D-glucosamine 1-phosphate + CoA + H+  (cytoplasm)
   Genes: Gottschalkia_acidurici_9a__.RAST.CDS.2496 and Gottschalkia_acidurici_9a__.RAST.CDS.2496

18. glutamine synthetase (uaaAgld), EC 6.3.1.2
   ATP + Ammonium + Undecaprenyl-diphospho-N-acetylmuramoyl-(N-acetylglucosamine)-L-alanyl-D-glutamyl-L-lysyl-D-alanyl-D-alanine -> ADP + H+ + phosphate + Undecaprenyl-diphospho-N-acetylmuramoyl-(N-acetylglucosamine)-L-alanyl-D-glutaminyl-L-lysyl-D-alanyl-D-alanine  (cytoplasm)
   Genes: Gottschalkia_acidurici_9a__.RAST.CDS.2182

19. Hexadecanoyl(palmitoyl)-glycerol-3-phosphate O-acyltransferase
   Glycerol 3-phosphate + fa6coa,Iso-C16:0 CoA Isohexadecanoyl-CoA <-> 1-hexadecanoyl-sn-glycerol 3-phosphate + CoA  (cytoplasm)
   Genes: Gottschalkia_acidurici_9a__.RAST.CDS.1795 and Gottschalkia_acidurici_9a__.RAST.CDS.1709

20. phosphoglucosamine mutase, EC 5.4.2.10
   D-Glucosamine 1-phosphate <-> D-Glucosamine 6-phosphate  (cytoplasm)
   Genes: Gottschalkia_acidurici_9a__.RAST.CDS.2290

21. Stearoyl-glycerol-3-phosphate O-acyltransferase
   Glycerol 3-phosphate + Stearoyl-CoA (n-C18:0CoA) -> 1-octadecanoyl-sn-glycerol 3-phosphate + CoA  (cytoplasm)
   Genes: Gottschalkia_acidurici_9a__.RAST.CDS.1709 and Gottschalkia_acidurici_9a__.RAST.CDS.1795

22. Tetradecanoyl-CoA(myristoyl)-glycerol-3-phosphate O-acyltransferase
   Glycerol 3-phosphate + Tetradecanoyl-CoA (n-C14:0CoA) <-> 1-tetradecanoyl-sn-glycerol 3-phosphate + CoA  (cytoplasm)
   Genes: Gottschalkia_acidurici_9a__.RAST.CDS.1795 and Gottschalkia_acidurici_9a__.RAST.CDS.1709

23. myristoyl-lipoteichoic acid synthesis (n=24), linked, N-acetylglucosamine substituted, EC 2.7.8.-
   Myristoyllipoteichoic acid (n=24), linked, unsubstituted + 24 UDP-N-acetyl-alpha-D-glucosamine(2-) <-> 24 H+ + Myristoyllipoteichoic acid (n=24), linked, N-acetyl-D-glucosamine + 24 UDP  (cytoplasm)
   Genes: Gottschalkia_acidurici_9a__.RAST.CDS.200 or Gottschalkia_acidurici_9a__.RAST.CDS.1445

24. palmitoyl-lipoteichoic acid synthesis (n=24), linked, N-acetylglucosamine substituted, EC 2.7.8.-
   Palmitoyllipoteichoic acid (n=24), linked, unsubstituted + 24 UDP-N-acetyl-alpha-D-glucosamine(2-) <-> 24 H+ + Palmitoyllipoteichoic acid (n=24), linked, N-acetyl-D-glucosamine + 24 UDP  (cytoplasm)
   Genes: Gottschalkia_acidurici_9a__.RAST.CDS.1445 or Gottschalkia_acidurici_9a__.RAST.CDS.200

25. stearoyl-lipoteichoic acid synthesis (n=24), linked, N-acetylglucosamine substituted, EC 2.7.8.-
   Stearoyllipoteichoic acid (n=24), linked, unsubstituted + 24 UDP-N-acetyl-alpha-D-glucosamine(2-) <-> 24 H+ + Stearoyllipoteichoic acid (n=24), linked, N-acetyl-D-glucosamine + 24 UDP  (cytoplasm)
   Genes: Gottschalkia_acidurici_9a__.RAST.CDS.1445 or Gottschalkia_acidurici_9a__.RAST.CDS.200

26. anteisopentadecanoyl-lipoteichoic acid synthesis (n=24), linked, N-acetylglucosamine substituted, EC 2.7.8.-
   Anteisopentadecanoyllipoteichoic acid (n=24), linked, unsubstituted + 24 UDP-N-acetyl-alpha-D-glucosamine(2-) <-> Anteisopentadecanoyllipoteichoic acid (n=24), linked, N-acetyl-D-glucosamine + 24 H+ + 24 UDP  (cytoplasm)
   Genes: Gottschalkia_acidurici_9a__.RAST.CDS.200 or Gottschalkia_acidurici_9a__.RAST.CDS.1445

27. anteisoheptadecanoyl-lipoteichoic acid synthesis (n=24), linked, N-acetylglucosamine substituted, EC 2.7.8.-
   Anteisoheptadecanoyllipoteichoic acid (n=24), linked, unsubstituted + 24 UDP-N-acetyl-alpha-D-glucosamine(2-) <-> Anteisoheptadecanoyllipoteichoic acid (n=24), linked, N-acetyl-D-glucosamine + 24 H+ + 24 UDP  (cytoplasm)
   Genes: Gottschalkia_acidurici_9a__.RAST.CDS.1445 or Gottschalkia_acidurici_9a__.RAST.CDS.200

28. isotetradecanoyl-lipoteichoic acid synthesis (n=24), linked, N-acetylglucosamine substituted, EC 2.7.8.-
   Isotetradecanoyllipoteichoic acid (n=24), linked, unsubstituted + 24 UDP-N-acetyl-alpha-D-glucosamine(2-) <-> 24 H+ + Isotetradecanoyllipoteichoic acid (n=24), linked, N-acetyl-D-glucosamine + 24 UDP  (cytoplasm)
   Genes: Gottschalkia_acidurici_9a__.RAST.CDS.1445 or Gottschalkia_acidurici_9a__.RAST.CDS.200

29. isopentadecanoyl-lipoteichoic acid synthesis (n=24), linked, N-acetylglucosamine substituted, EC 2.7.8.-
   Isopentadecanoyllipoteichoic acid (n=24), linked, unsubstituted + 24 UDP-N-acetyl-alpha-D-glucosamine(2-) <-> 24 H+ + Isopentadecanoyllipoteichoic acid (n=24), linked, N-acetyl-D-glucosamine + 24 UDP  (cytoplasm)
   Genes: Gottschalkia_acidurici_9a__.RAST.CDS.1445 or Gottschalkia_acidurici_9a__.RAST.CDS.200

30. isohexadecanoyl-lipoteichoic acid synthesis (n=24), linked, N-acetylglucosamine substituted, EC 2.7.8.-
   Isohexadecanoyllipoteichoic acid (n=24), linked, unsubstituted + 24 UDP-N-acetyl-alpha-D-glucosamine(2-) <-> 24 H+ + Isohexadecanoyllipoteichoic acid (n=24), linked, N-acetyl-D-glucosamine + 24 UDP  (cytoplasm)
   Genes: Gottschalkia_acidurici_9a__.RAST.CDS.1445 or Gottschalkia_acidurici_9a__.RAST.CDS.200

31. isoheptadecanoyl-lipoteichoic acid synthesis (n=24), linked, N-acetylglucosamine substituted, EC 2.7.8.-
   Isoheptadecanoyllipoteichoic acid (n=24), linked, unsubstituted + 24 UDP-N-acetyl-alpha-D-glucosamine(2-) <-> 24 H+ + Isoheptadecanoyllipoteichoic acid (n=24), linked, N-acetyl-D-glucosamine + 24 UDP  (cytoplasm)
   Genes: Gottschalkia_acidurici_9a__.RAST.CDS.200 or Gottschalkia_acidurici_9a__.RAST.CDS.1445

32. UDP-N-acetylenolpyruvoylglucosamine reductase, EC 1.1.1.158
   H+ + NADPH + UDP-N-acetyl-3-O-(1-carboxyvinyl)-D-glucosamine -> NADP+ + UDP-N-acetylmuramate  (cytoplasm)
   Genes: Gottschalkia_acidurici_9a__.RAST.CDS.2124

33. UDP-N-acetylmuramoyl-L-alanine synthetase, EC 6.3.2.8
   L-alanine + ATP + UDP-N-acetylmuramate -> ADP + H+ + phosphate + UDP-N-acetylmuramoyl-L-alanine  (cytoplasm)
   Genes: Gottschalkia_acidurici_9a__.RAST.CDS.2499

34. UDP-N-acetylmuramoyl-L-alanyl-D-glutamate synthetase, EC 6.3.2.9
   ATP + D-Glutamate + UDP-N-acetylmuramoyl-L-alanine -> ADP + H+ + phosphate + UDP-N-acetylmuramoyl-L-alanyl-D-glutamate  (cytoplasm)
   Genes: Gottschalkia_acidurici_9a__.RAST.CDS.1336

35. UDP-N-acetylmuramoyl-L-alanyl-D-glutamyl-meso-2,6-diaminopimelate synthetase, EC 6.3.2.13
   meso-2,6-Diaminoheptanedioate + ATP + UDP-N-acetylmuramoyl-L-alanyl-D-glutamate -> ADP + H+ + phosphate + UDP-N-acetylmuramoyl-L-alanyl-D-gamma-glutamyl-meso-2,6-diaminopimelate  (cytoplasm)
   Genes: Gottschalkia_acidurici_9a__.RAST.CDS.1334

36. UDP-N-acetylmuramoyl-L-alanyl-D-glutamyl-meso-2,6-diaminopimeloyl-D-alanyl-D-alanine synthetase, EC 6.3.2.15
   D-Alanyl-D-alanine + ATP + UDP-N-acetylmuramoyl-L-alanyl-D-gamma-glutamyl-meso-2,6-diaminopimelate -> ADP + H+ + phosphate + UDP-N-acetylmuramoyl-L-alanyl-D-glutamyl-meso-2,6-diaminopimeloyl-D-alanyl-D-alanine  (cytoplasm)

37. Undecaprenyl diphosphate synthase, EC 2.5.1.31
   Farnesyl diphosphate + 8 Isopentenyl diphosphate -> 8 Diphosphate + Undecaprenyl diphosphate  (cytoplasm)
   Genes: Gottschalkia_acidurici_9a__.RAST.CDS.1638 or Gottschalkia_acidurici_9a__.RAST.CDS.1147

38. URFGTT, EC 2.1.1.-
   2-Octaprenyl-6-methoxy-1,4-benzoquinone + S-Adenosyl-L-methionine -> 2-Octaprenyl-3-methyl-6-methoxy-1,4-benzoquinone + S-Adenosyl-L-homocysteine + H+  (cytoplasm)

Genes: Gottschalkia_acidurici_9a__.RAST.CDS.200, Gottschalkia_acidurici_9a__.RAST.CDS.1445, Gottschalkia_acidurici_9a__.RAST.CDS.2496, Gottschalkia_acidurici_9a__.RAST.CDS.2182, Gottschalkia_acidurici_9a__.RAST.CDS.1795, Gottschalkia_acidurici_9a__.RAST.CDS.1709, Gottschalkia_acidurici_9a__.RAST.CDS.1335, Gottschalkia_acidurici_9a__.RAST.CDS.1053, Gottschalkia_acidurici_9a__.RAST.CDS.2290, Gottschalkia_acidurici_9a__.RAST.CDS.1334, Gottschalkia_acidurici_9a__.RAST.CDS.1338, Gottschalkia_acidurici_9a__.RAST.CDS.1336, Gottschalkia_acidurici_9a__.RAST.CDS.2499, Gottschalkia_acidurici_9a__.RAST.CDS.2124, Gottschalkia_acidurici_9a__.RAST.CDS.1970, Gottschalkia_acidurici_9a__.RAST.CDS.1638, Gottschalkia_acidurici_9a__.RAST.CDS.1147